Galactose metabolism in Nonomuraea rhodomycinica

Class: Carbohydrate metabolism. Proteins placed by automatic annotation (unreviewed entries).

Member: galactokinase (EC 2.7.1.6). Genes: galK (HT134_09045, A0A7Y6MBA7)
  alpha-D-galactose + ATP = alpha-D-galactose 1-phosphate + ADP + H(+) [RHEA:13553]
Member: UDP-glucose--hexose-1-phosphate uridylyltransferase (EC 2.7.7.12). Genes: galT (HT134_21455, A0A7Y6IQV1)
  alpha-D-galactose 1-phosphate + UDP-alpha-D-glucose = alpha-D-glucose 1-phosphate + UDP-alpha-D-galactose [RHEA:13989]
Member: UDP-glucose 4-epimerase (EC 5.1.3.2). Genes: galE (HT134_12115, A0A7Y6IMW8), galE (HT134_11805, A0A7Y6MBT3)
  UDP-alpha-D-glucose = UDP-alpha-D-galactose [RHEA:22168]
